Pathway: Styrene degradation - Tenacibaculum jejuense
KEGG pathway tje00643
Organism: Tenacibaculum jejuense (Prokaryotes > Bacteria > Bacteroidota > Tenacibaculum)
Derived from the reference map by orthology, which does not show that the pathway is active here.
Class: Metabolism > Xenobiotics biodegradation and metabolism

Reactions
Homogentisate => 4-Maleylacetoacetate. Homogentisate + Oxygen <=> 4-Maleylacetoacetate (R02519, EC 1.13.11.5). Catalysed by homogentisate 1,2-dioxygenase: TJEJU_3974.
4-Fumarylacetoacetate => Fumarate + Acetoacetate. Acetoacetate + Fumarate <=> 4-Fumarylacetoacetate + H2O (R01364, EC 3.7.1.2). Catalysed by fumarylacetoacetase: TJEJU_2266.
Acrylamide => Acrylic acid. Acrylic acid + Ammonia <=> Acrylamide + H2O (R05551, EC 3.5.1.4). Catalysed by amidase: gatA (TJEJU_3298).
2-Phenylacetamide => Phenylacetic acid. 2-Phenylacetamide + H2O <=> Phenylacetic acid + Ammonia (R02540, EC 3.5.1.4). Catalysed by amidase: gatA.
Phenylacetonitrile => Phenylacetic acid. Phenylacetonitrile + 2 H2O <=> Phenylacetic acid + Ammonia (R07855, EC 3.5.5.1). Catalysed by nitrilase: TJEJU_3873.
